Betaine biosynthesis via choline pathway in Acanthochromis polyacanthus

Class: Amine and polyamine biosynthesis. Proteins placed by automatic annotation (unreviewed entries).

Sub-pathway: betaine aldehyde from choline (cytochrome c reductase route)
Step 1 of 1: choline dehydrogenase (EC 1.1.99.1). Genes: ENSAPOG00000011970.1 (A0A3Q1EWS4)
  choline + A = betaine aldehyde + AH2 [RHEA:17433]
